A KEGG organism pathway
Organism: Enterobacter sichuanensis (Prokaryotes > Bacteria > Enterobacteria > Enterobacter)
Projected from a reference pathway through KEGG orthologs, so not all of it need apply to this organism.

## Reactions
  5-Oxoproline => L-Glutamate. ATP + 5-Oxoproline + 2 H2O <=> ADP + Orthophosphate + L-Glutamate (R00251, EC 3.5.2.9). Catalysed by 5-oxoprolinase (ATP-hydrolysing) subunit A: C1N69_06365; 5-oxoprolinase (ATP-hydrolysing) subunit B: C1N69_06355; 5-oxoprolinase (ATP-hydrolysing) subunit C: C1N69_06360.
  Glutathione => Cys-Gly + L-Glutamate. Glutathione + H2O <=> Cys-Gly + L-Glutamate (R00494, EC 3.4.19.13). Catalysed by gamma-glutamyltranspeptidase / glutathione hydrolase: C1N69_01450, C1N69_04365.
  Glutathione + L-Amino acid => (5-L-Glutamyl)-L-amino acid + Cys-Gly. Glutathione + L-Amino acid <=> Cys-Gly + (5-L-Glutamyl)-L-amino acid (R01262, EC 2.3.2.2). Catalysed by gamma-glutamyltranspeptidase / glutathione hydrolase: C1N69_01450, C1N69_04365.
  R-S-Glutathione => R-S-Cysteinylglycine + L-Glutamate. R-S-Glutathione + H2O <=> R-S-Cysteinylglycine + L-Glutamate (R03916, EC 2.3.2.2). Catalysed by gamma-glutamyltranspeptidase / glutathione hydrolase: C1N69_01450, C1N69_04365.
  Glutathione <=> Cys-Gly + 5-Oxoproline (R11861, EC 4.3.2.7). Catalysed by glutathione-specific gamma-glutamylcyclotransferase: C1N69_12840.

Name of this pathway: Glutathione metabolism - Enterobacter sichuanensis
KEGG pathway esh00480
Class: Metabolism > Metabolism of other amino acids

## Modules complete in this genome
  Glutathione biosynthesis, glutamate => glutathione (M00118)
